Coenzyme metabolism > iron-sulfur cluster assembly machinery > mitochondrial ISC system > assembly phase > scaffold protein (ISU)
Arabidopsis thaliana, MapMan bin assignment (PLAZA 5.0)

Identifier: 7.11.2.1.2
Parent bin: Coenzyme metabolism > iron-sulfur cluster assembly machinery > mitochondrial ISC system > assembly phase

Genes assigned to this bin (3):
- ISU1 (SufE/NifU family protein)
- ISU2 (ISCU-like 2)
- ISU3 (ISCU-like 3)
